One subsystem of 343874.12 (emmamglass/ProbioticsAndWomensHealth), a genome-scale metabolic model of Empedobacter falsenii: 6 reactions and 27 genes.
The model file names no subsystems; reactions are grouped by the subsystem or pathway that their identifiers have in BiGG, VMH, KEGG or MetaCyc, so a group may be only a fragment of its pathway.
The model names genes by KEGG entries, such as elm:ELI_0642. These are probably homologs, not this organism's own genes.

1. Hydrogen selenide:NADP+ oxidoreductase, EC 1.8.1.-, 1.8.1.9
   Selenite + 3 NADPH + 4 H+ <=> Selenide + 3 H2O + 3 NADP  (cytosol)
   Genes: elm:ELI_0642 or efal:FH779_05135 or msal:DSM43276_02439 or mpa:MAP_1196 or mul:MUL_1479 or emt:CPZ25_015905 or efal:FH779_11275 or shg:Sph21_1480 or tpr:Tpau_2496 or efal:FH779_14625 or goq:ACH46_10195

2. methaneselenol:NADP+ oxidoreductase, EC 1.8.1.9
   Methylselenic acid + 2 NADPH + 3 H+ <=> Methaneselenol + 2 H2O + 2 NADP  (cytosol)
   Genes: elm:ELI_0642 or efal:FH779_05135 or msal:DSM43276_02439 or mpa:MAP_1196 or mul:MUL_1479 or emt:CPZ25_015905 or efal:FH779_11275 or shg:Sph21_1480 or tpr:Tpau_2496 or efal:FH779_14625 or goq:ACH46_10195

3. Selenomethionine methanethiol-lyase (deaminating), EC 4.4.1.1, 4.4.1.11
   Selenomethionine + H2O <=> Methaneselenol + NH3 + 2-Oxobutyrate  (cytosol)
   Genes: cbi:CLJ_B0032

4. ATP:selenate adenylyltransferase, EC 2.7.7.4
   Selenate + ATP <=> PPi + Adenylylselenate  (cytosol)
   Genes: tmo:TMO_0687 or age:AA314_06455 or efal:FH779_11860 or asz:ASN_3690 or dex:HWD60_19045 or noa:BKM31_10935 or thal:A1OE_1320 or efal:FH779_11865 or aol:S58_11700

5. Selenocystathionine L-homocysteine-lyase (deaminating), EC 4.4.1.8
   Selenocystathionine + H2O <=> NH3 + Pyruvate + Selenohomocysteine  (cytosol)
   Genes: fno:Fnod_0217 or efal:FH779_00890

6. 5-methyltetrahydropteroyltri-L-glutamate:L-selenohomocysteine Se-methyltransferase, EC 2.1.1.13, 2.1.1.14
   5-Methyltetrahydropteroyltri-L-glutamate + Selenohomocysteine <=> Tetrahydropteroyltri-L-glutamate + Selenomethionine  (cytosol)
   Genes: daa:AKL17_2636 or efal:FH779_16695 or efal:FH779_08505 or efal:FH779_08500

Subsystem: Selenocompound metabolism